Thiamine biosynthesis in Acidovorax carolinensis NA2

Genome GCF_002157165.1 (Betaproteobacteria); 6 of 11 orthologous groups present.

- ThiC, 4-amino-2-methyl-5-hydroxymethylpyrimidine (HMP) synthase ThiC (COG0422; EC 4.1.99.17): CBP33_RS03070 (WP_086911335.1, 634 aa)
- ThiD, Hydroxymethylpyrimidine/phosphomethylpyrimidine kinase (COG0351; EC 2.7.1.49;EC 2.7.4.7): CBP33_RS03720 (WP_086911438.1, 316 aa), CBP33_RS08975 (WP_086912246.1, 284 aa)
- ThiS, Sulfur carrier protein ThiS (COG2104): CBP33_RS08965 (WP_086912244.1, 65 aa)
- ThiE, Thiamine monophosphate synthase (COG0352; EC 2.5.1.3): CBP33_RS08955 (WP_086914051.1, 309 aa)
- ThiG, Thiazole synthase ThiGH, ThiG subunit (COG2022; EC 2.8.1.10): CBP33_RS08960 (WP_086912243.1, 269 aa)
- ThiL, Thiamine monophosphate kinase (COG0611; EC 2.7.4.16): CBP33_RS17355 (WP_086913620.1, 329 aa)
Not found in this genome: ThiI (COG0301), ThiH (COG1060), ThiM (COG2145), ThiN (COG1564), ThiR (COG1992)
